Pathway: Glyoxylate and dicarboxylate metabolism - Rickettsia australis
KEGG pathway rau00630
Organism: Rickettsia australis (Prokaryotes > Bacteria > Alphaproteobacteria > Rickettsia)
Genes are placed on KEGG's reference pathway by orthology. The organism may not use every step.
Class: Metabolism > Carbohydrate metabolism

## Glyoxylate cycle (module M00012, partly present)
(1) Acetyl-CoA + Oxaloacetate <=> Citrate. Citrate + CoA <=> Acetyl-CoA + H2O + Oxaloacetate (R00351, EC 2.3.3.1). Catalysed by citrate synthase: gltA (MC5_01270).
(2) Citrate <=> cis-Aconitate. Citrate <=> cis-Aconitate + H2O (R01325, EC 4.2.1.3). Catalysed by aconitate hydratase: MC5_01670.
(3) cis-Aconitate <=> Isocitrate. Isocitrate <=> cis-Aconitate + H2O (R01900, EC 4.2.1.3). Catalysed by aconitate hydratase: MC5_01670.
(4) Isocitrate => Glyoxylate. Reaction R00479. No gene is listed for this step.
(5) Acetyl-CoA + Glyoxylate => (S)-Malate. Reaction R00472 or R00473 then R10612. No gene is listed for this step.
(6) (S)-Malate <=> Oxaloacetate. (S)-Malate + NAD+ <=> Oxaloacetate + NADH + H+ (R00342, EC 1.1.1.37). Catalysed by malate dehydrogenase: MC5_05255.

## Further reactions
* Acetyl-CoA => Acetoacetyl-CoA. 2 Acetyl-CoA <=> CoA + Acetoacetyl-CoA (R00238, EC 2.3.1.9). Catalysed by acetyl-CoA C-acetyltransferase: MC5_02035.
* Acetoacetyl-CoA => (R)-3-Hydroxybutanoyl-CoA. (R)-3-Hydroxybutanoyl-CoA + NADP+ <=> Acetoacetyl-CoA + NADPH + H+ (R01977, EC 1.1.1.36). Catalysed by acetoacetyl-CoA reductase: MC5_00440.
* Propanoyl-CoA => (S)-Methylmalonyl-CoA. ATP + Propanoyl-CoA + HCO3- <=> ADP + Orthophosphate + (S)-Methylmalonyl-CoA (R01859, EC 6.4.1.3). Catalysed by propionyl-CoA carboxylase alpha subunit: MC5_03100; propionyl-CoA carboxylase beta subunit: MC5_03095.
* Glycine => L-Serine. 5,10-Methylenetetrahydrofolate + Glycine + H2O <=> Tetrahydrofolate + L-Serine (R00945, EC 2.1.2.1). Catalysed by glycine hydroxymethyltransferase: glyA (MC5_02085).
* Glycine => Ammonia. Glycine + Tetrahydrofolate + NAD+ <=> 5,10-Methylenetetrahydrofolate + Ammonia + CO2 + NADH + H+ (R01221, EC 1.4.1.27). Catalysed by dihydrolipoyl dehydrogenase: MC5_04185, MC5_01640.
* L-Glutamate => L-Glutamine. ATP + L-Glutamate + Ammonia <=> ADP + Orthophosphate + L-Glutamine (R00253, EC 6.3.1.2). Catalysed by glutamine synthetase: MC5_04495.
